Pathway: Ubiquinone and other terpenoid-quinone biosynthesis - Macrobrachium nipponense (oriental river prawn)
KEGG pathway mnz00130
Organism: Macrobrachium nipponense (oriental river prawn) (Eukaryotes > Animals > other Arthropods > Crustaceans)
The steps and any description are KEGG's general ones. This genome's genes are matched to them by orthology.
Class: Metabolism > Metabolism of cofactors and vitamins

## Ubiquinone biosynthesis, eukaryotes, 4-hydroxybenzoate + polyprenyl-PP => ubiquinone (module M00128, complete in this genome)
1) 4-Hydroxybenzoate + all-trans-Polyprenyl diphosphate => 4-Hydroxy-3-polyprenylbenzoate. all-trans-Polyprenyl diphosphate + 4-Hydroxybenzoate <=> 4-Hydroxy-3-polyprenylbenzoate + Diphosphate (R05000, EC 2.5.1.39). Catalysed by 4-hydroxybenzoate polyprenyltransferase: Coq2 (135203009).
2) 4-Hydroxy-3-polyprenylbenzoate => 3,4-Dihydroxy-5-polyprenylbenzoate. 4-Hydroxy-3-polyprenylbenzoate + 2 Reduced [2Fe-2S] ferredoxin + Oxygen + 2 H+ <=> 3,4-Dihydroxy-5-polyprenylbenzoate + 2 Oxidized [2Fe-2S] ferredoxin + H2O (R08770, EC 1.14.15.45). Catalysed by 4-hydroxy-3-polyprenylbenzoate 5-hydroxylase / 2-methoxy-6-polyprenylphenol 4-hydroxylase: 135215076.
3) 3,4-Dihydroxy-5-polyprenylbenzoate => 3-Methoxy-4-hydroxy-5-polyprenylbenzoate. 3,4-Dihydroxy-5-polyprenylbenzoate + S-Adenosyl-L-methionine <=> 3-Methoxy-4-hydroxy-5-polyprenylbenzoate + S-Adenosyl-L-homocysteine (R08771, EC 2.1.1.114). Catalysed by polyprenyldihydroxybenzoate methyltransferase / 3-demethylubiquinol 3-O-methyltransferase: Coq3 (135210302).
4) 3-Methoxy-4-hydroxy-5-polyprenylbenzoate => 2-Polyprenyl-6-methoxyphenol. 3-Methoxy-4-hydroxy-5-polyprenylbenzoate <=> 2-Polyprenyl-6-methoxyphenol + CO2 (R08772, EC 4.1.1.130). Catalysed by 4-hydroxy-3-methoxy-5-polyprenylbenzoate decarboxylase: Coq4 (135200264).
5) 2-Polyprenyl-6-methoxyphenol => 2-Methoxy-6-all-trans-polyprenyl-1,4-benzoquinol. 2-Polyprenyl-6-methoxyphenol + 2 Reduced [2Fe-2S] ferredoxin + Oxygen + 2 H+ <=> 2-Methoxy-6-all-trans-polyprenyl-1,4-benzoquinol + 2 Oxidized [2Fe-2S] ferredoxin + H2O (R13426, EC 1.14.15.46). Catalysed by 4-hydroxy-3-polyprenylbenzoate 5-hydroxylase / 2-methoxy-6-polyprenylphenol 4-hydroxylase: 135215076.
6) 2-Methoxy-6-all-trans-polyprenyl-1,4-benzoquinol => 5-Methoxy-2-methyl-3-(all-trans-polyprenyl)benzene-1,4-diol. S-Adenosyl-L-methionine + 2-Methoxy-6-all-trans-polyprenyl-1,4-benzoquinol <=> S-Adenosyl-L-homocysteine + 5-Methoxy-2-methyl-3-(all-trans-polyprenyl)benzene-1,4-diol (R09737, EC 2.1.1.201). Catalysed by 2-methoxy-6-polyprenyl-1,4-benzoquinol methylase: 135226385.
7) 5-Methoxy-2-methyl-3-(all-trans-polyprenyl)benzene-1,4-diol <=> 2-Polyprenyl-3-methyl-6-methoxy-1,4-benzoquinone. Reaction R13456. No gene is listed for this step.
8) 2-Polyprenyl-3-methyl-6-methoxy-1,4-benzoquinone => 2-Polyprenyl-3-methyl-5-hydroxy-6-methoxy-1,4-benzoquinone. 2-Polyprenyl-3-methyl-6-methoxy-1,4-benzoquinone + NADH + Oxygen <=> 2-Polyprenyl-3-methyl-5-hydroxy-6-methoxy-1,4-benzoquinone + NAD+ + H2O (R13408, EC 1.14.13.253). Catalysed by 3-demethoxyubiquinone 3-hydroxylase (NADH): Coq7 (135212999).
9) 2-Polyprenyl-3-methyl-5-hydroxy-6-methoxy-1,4-benzoquinone <=> Ubiquinone. 2-Polyprenyl-3-methyl-5-hydroxy-6-methoxy-1,4-benzoquinone + S-Adenosyl-L-methionine <=> Ubiquinone + S-Adenosyl-L-homocysteine (R08781, EC 2.1.1.64). Catalysed by polyprenyldihydroxybenzoate methyltransferase / 3-demethylubiquinol 3-O-methyltransferase: Coq3.

## Further reactions
- 5-Methoxy-2-methyl-3-(all-trans-polyprenyl)benzene-1,4-diol => 3-Demethylubiquinol. 5-Methoxy-2-methyl-3-(all-trans-polyprenyl)benzene-1,4-diol + Reduced acceptor + Oxygen <=> 3-Demethylubiquinol + Acceptor + H2O (R12067, EC 1.14.99.60). Catalysed by 3-demethoxyubiquinol 3-hydroxylase: Coq7.
- Phylloquinol => Vitamin K1 epoxide. Gla protein + Vitamin K1 epoxide + H2O <=> Gla protein precursor + Phylloquinol + CO2 + Oxygen (R05144, EC 4.1.1.90). Catalysed by vitamin K-dependent gamma-carboxylase: 135217674.
- Vitamin K1 epoxide => Phylloquinone. Phylloquinone + Oxidized dithiothreitol + H2O <=> Vitamin K1 epoxide + Dithiothreitol (R03511, EC 1.17.4.4). Catalysed by vitamin-K-epoxide reductase (warfarin-sensitive): Vkor (135220824).
- Links 2-Polyprenyl-3-methyl-6-methoxy-1,4-benzoquinone and 2-Polyprenyl-3-methyl-5-hydroxy-6-methoxy-1,4-benzoquinone. 2-Polyprenyl-3-methyl-6-methoxy-1,4-benzoquinone + Reduced acceptor + Oxygen <=> 2-Polyprenyl-3-methyl-5-hydroxy-6-methoxy-1,4-benzoquinone + Acceptor + H2O (R08775, EC 1.14.13.-). Catalysed by 3-demethoxyubiquinol 3-hydroxylase: Coq7.
- Menaquinol => 2,3-Epoxymenaquinone. 2,3-Epoxymenaquinone + Gla protein + H2O <=> Menaquinol + Gla protein precursor + CO2 + Oxygen (R09991, EC 4.1.1.90). Catalysed by vitamin K-dependent gamma-carboxylase: 135217674.
- 2,3-Epoxymenaquinone => Menaquinone. 2,3-Epoxymenaquinone + Dithiothreitol <=> Menaquinone + Oxidized dithiothreitol + H2O (R09992, EC 1.17.4.4). Catalysed by vitamin-K-epoxide reductase (warfarin-sensitive): Vkor.
- L-Tyrosine => 3-(4-Hydroxyphenyl)pyruvate. L-Tyrosine + 2-Oxoglutarate <=> 3-(4-Hydroxyphenyl)pyruvate + L-Glutamate (R00734, EC 2.6.1.5). Catalysed by tyrosine aminotransferase: 135224516.
- 3-(4-Hydroxyphenyl)pyruvate => Homogentisate. 3-(4-Hydroxyphenyl)pyruvate + Oxygen <=> Homogentisate + CO2 (R02521, EC 1.13.11.27). Catalysed by 4-hydroxyphenylpyruvate dioxygenase: 135207281.
- 4-Coumarate => p-Coumaroyl-CoA. ATP + 4-Coumarate + CoA <=> AMP + Diphosphate + p-Coumaroyl-CoA (R01616, EC 6.2.1.12). Catalysed by 4-coumarate--CoA ligase: 135213145, 135201762, 135201763, 135201767, 135201870, 135201938, 135202303, 135203096, 135205315, 135206196, 135207620, 135222748, 135209141, 135226555.
- 2-Hexaprenyl-3-methyl-5-hydroxy-6-methoxy-1,4-benzoquinone => Ubiquinone. 2-Hexaprenyl-3-methyl-5-hydroxy-6-methoxy-1,4-benzoquinone + S-Adenosyl-L-methionine <=> Ubiquinone-6 + S-Adenosyl-L-homocysteine (R02175, EC 2.1.1.64). Catalysed by polyprenyldihydroxybenzoate methyltransferase / 3-demethylubiquinol 3-O-methyltransferase: Coq3.
- S-Adenosyl-L-methionine + 3-Demethylubiquinone-9 <=> S-Adenosyl-L-homocysteine + Ubiquinone-9 (R07235, EC 2.1.1.64). Catalysed by polyprenyldihydroxybenzoate methyltransferase / 3-demethylubiquinol 3-O-methyltransferase: Coq3.
- 2-Polyprenyl-6-methoxyphenol + Oxygen <=> 2-Polyprenyl-6-methoxy-1,4-benzoquinone + H2O (R08773, EC 1.14.13.-). Catalysed by 4-hydroxy-3-polyprenylbenzoate 5-hydroxylase / 2-methoxy-6-polyprenylphenol 4-hydroxylase: 135215076.
- 2-Polyprenyl-6-methoxy-1,4-benzoquinone + S-Adenosyl-L-methionine <=> 2-Polyprenyl-3-methyl-6-methoxy-1,4-benzoquinone + S-Adenosyl-L-homocysteine (R08774). Catalysed by 2-methoxy-6-polyprenyl-1,4-benzoquinol methylase: 135226385.

## Modules complete in this genome
- Ubiquinone biosynthesis, eukaryotes, 4-hydroxybenzoate + polyprenyl-PP => ubiquinone (M00128)
